Pathway: Selenocompound metabolism - Poseidonibacter parvus
KEGG pathway alp00450
Organism: Poseidonibacter parvus (Prokaryotes > Bacteria > Campylobacterota > Poseidonibacter)
Derived from the reference map by orthology, which does not show that the pathway is active here.
Class: Metabolism > Metabolism of other amino acids

## Reactions
- L-Selenocysteine => L-Alanine + Hydrogen selenide. L-Selenocysteine + Reduced acceptor <=> Hydrogen selenide + L-Alanine + Acceptor (R03599, EC 4.4.1.16). Catalysed by cysteine desulfurase / selenocysteine lyase: LPB137_04050.
- Hydrogen selenide => Selenophosphoric acid. ATP + Hydrogen selenide + H2O <=> AMP + Selenophosphoric acid + Orthophosphate (R03595, EC 2.7.9.3). Catalysed by selenide, water dikinase: LPB137_05555.
- L-Seryl-tRNA(Sec) + Selenophosphoric acid => L-Selenocysteinyl-tRNA(Sec). L-Seryl-tRNA(Sec) + Selenophosphoric acid <=> L-Selenocysteinyl-tRNA(Sec) + Orthophosphate (R08219, EC 2.9.1.1). Catalysed by L-seryl-tRNA(Ser) seleniumtransferase: LPB137_05545.
- Selenate => Adenylyl selenate. ATP + Selenate <=> Diphosphate + Adenylyl selenate (R04929, EC 2.7.7.4). Catalysed by sulfate adenylyltransferase subunit 1: LPB137_13950; sulfate adenylyltransferase subunit 2: LPB137_13945.
- L-Selenocysteine => L-Selenocystathionine. O-Phosphorylhomoserine + L-Selenocysteine <=> L-Selenocystathionine + Orthophosphate (R04944, EC 2.5.1.48). Catalysed by cystathionine gamma-synthase: LPB137_03870.
- L-Selenocystathionine => Selenohomocysteine. L-Selenocystathionine + H2O <=> Selenohomocysteine + Ammonia + Pyruvate (R04941, EC 4.4.1.13). Catalysed by cysteine-S-conjugate beta-lyase: LPB137_03875; cysteine-S-conjugate beta-lyase: LPB137_11940.
- Selenohomocysteine => L-Selenomethionine. Selenohomocysteine + 5-Methyltetrahydropteroyltri-L-glutamate <=> L-Selenomethionine + Tetrahydropteroyltri-L-glutamate (R09365, EC 2.1.1.13, 2.1.1.14). Catalysed by 5-methyltetrahydrofolate--homocysteine methyltransferase: LPB137_00865; 5-methyltetrahydropteroyltriglutamate--homocysteine methyltransferase: LPB137_02065.
- L-Selenomethionine => Selenomethionyl-tRNA(Met). ATP + L-Selenomethionine + tRNA(Met) <=> AMP + Diphosphate + Selenomethionyl-tRNA(Met) (R04773, EC 6.1.1.10). Catalysed by methionyl-tRNA synthetase: LPB137_07335.
- L-Selenocysteine => L-Selenocystathionine. O-Succinyl-L-homoserine + L-Selenocysteine <=> L-Selenocystathionine + Succinate (R04946, EC 2.5.1.48). Catalysed by cystathionine gamma-synthase: LPB137_03870.
- Selenite => Hydrogen selenide. Hydrogen selenide + 3 NADP+ + 3 H2O <=> Selenite + 3 NADPH + 5 H+ (R03596, EC 1.8.1.9). Catalysed by thioredoxin reductase (NADPH): LPB137_05975, LPB137_00025, LPB137_01765.
- Methylselenic acid => Methaneselenol. 2 NADPH + 2 H+ + Methylselenic acid <=> 2 NADP+ + 2 H2O + Methaneselenol (R09372, EC 1.8.1.9). Catalysed by thioredoxin reductase (NADPH): LPB137_05975, LPB137_00025, LPB137_01765.
